Organism: Anaerocolumna jejuensis DSM 15929. Proteins placed by automatic annotation (unreviewed entries).

Sub-pathway: isopentenyl diphosphate from 1-deoxy-D-xylulose 5-phosphate
Step 1 of 6: 1-deoxy-D-xylulose-5-phosphate reductoisomerase (EC 1.1.1.267). Genes: dxr (SAMN02745136_01428, A0A1M6NSA0)
  2-C-methyl-D-erythritol 4-phosphate + NADP(+) = 1-deoxy-D-xylulose 5-phosphate + NADPH + H(+) [RHEA:13717]
Step 2 of 6: 2-C-methyl-D-erythritol 4-phosphate cytidylyltransferase (EC 2.7.7.60). Genes: ispD (SAMN02745136_05758, A0A1M7DQN0)
  2-C-methyl-D-erythritol 4-phosphate + CTP + H(+) = 4-CDP-2-C-methyl-D-erythritol + diphosphate [RHEA:13429]
Step 3 of 6: 4-(cytidine 5'-diphospho)-2-C-methyl-D-erythritol kinase (EC 2.7.1.148). Genes: ispE (SAMN02745136_02358, A0A1M6S0Q0)
  4-CDP-2-C-methyl-D-erythritol + ATP = 4-CDP-2-C-methyl-D-erythritol 2-phosphate + ADP + H(+) [RHEA:18437]
Step 4 of 6: 2-C-methyl-D-erythritol 2,4-cyclodiphosphate synthase (EC 4.6.1.12). Genes: ispF (SAMN02745136_04686, A0A1M6ZW24)
  4-CDP-2-C-methyl-D-erythritol 2-phosphate = 2-C-methyl-D-erythritol 2,4-cyclic diphosphate + CMP [RHEA:23864]
Step 5 of 6: (E)-4-hydroxy-3-methylbut-2-enyl-diphosphate synthase (flavodoxin) (EC 1.17.7.3). Genes: ispG (SAMN02745136_01426, A0A1M6NS40)
  (2E)-4-hydroxy-3-methylbut-2-enyl diphosphate + oxidized [flavodoxin] + H2O + 2 H(+) = 2-C-methyl-D-erythritol 2,4-cyclic diphosphate + reduced [flavodoxin] [RHEA:43604]
Step 6 of 6: 4-hydroxy-3-methylbut-2-enyl diphosphate reductase (EC 1.17.7.4). Genes: ispH (SAMN02745136_00316, A0A1M6K447)
  isopentenyl diphosphate + 2 oxidized [2Fe-2S]-[ferredoxin] + H2O = (2E)-4-hydroxy-3-methylbut-2-enyl diphosphate + 2 reduced [2Fe-2S]-[ferredoxin] + 2 H(+) [RHEA:24488]
  dimethylallyl diphosphate + 2 oxidized [2Fe-2S]-[ferredoxin] + H2O = (2E)-4-hydroxy-3-methylbut-2-enyl diphosphate + 2 reduced [2Fe-2S]-[ferredoxin] + 2 H(+) [RHEA:24825]

Pathway: isopentenyl diphosphate biosynthesis via DXP pathway (isoprenoid biosynthesis) in Anaerocolumna jejuensis DSM 15929.
